Carbohydrate metabolism > nucleotide sugar biosynthesis > GDP-D-mannose biosynthesis > GDP-D-mannose pyrophosphorylase activator (KONJAC)
Salvia bowleyana, MapMan bin assignment (PLAZA 5.0)

Identifier: 3.13.1.2
Parent bin: Carbohydrate metabolism > nucleotide sugar biosynthesis > GDP-D-mannose biosynthesis

Genes assigned to this bin (3):
- SalBow3G3424
- SalBow1G7887
- SalBow5G1456
